Target: Tubg1
Organism: Mus musculus (translated from human by orthology)
Identifier: P83887
Protein name: Tubulin gamma-1 chain

Regulation collected from pathway and interaction resources:
Mark4 (MAP/microtubule affinity-regulating kinase 4) acts on Tubg1 [HINT, HPRD, IntAct, PhosphoPoint, SPIKE; PMID 14594945, 14676191, 17145710]
Brsk1 (Serine/threonine-protein kinase BRSK1) activates Tubg1 [PhosphoSite, SIGNOR, iPTMnet; PMID 19648910, 24942739]
Plk1 (Serine/threonine-protein kinase PLK1) activates Tubg1 [HPRD, PhosphoPoint, SPIKE, Wang; PMID 10191277, 16189514]
Cdk5rap2 (CDK5 regulatory subunit-associated protein 2) activates Tubg1 [SIGNOR, Wang; PMID 17959831]
Numa1 (Nuclear mitotic apparatus protein 1) activates Tubg1 [SIGNOR; PMID 11956313]
Nup62 (Nuclear pore glycoprotein p62) activates Tubg1 [SIGNOR; PMID 24107630]
Signalling regulators without a cited paper, each acts on Tubg1: Cdk2 [PhosphoSite, iPTMnet]
Phosphorylation at Ser80 by Cdk2 [PhosphoSite]
Phosphorylation at Ser131 by Brsk1 [PhosphoSite, SIGNOR; PMID 19648910]
Phosphorylation at Ser385 by Brsk1 [PhosphoSite]
Binding partners, no direction known: Brca1 [BioGRID, HINT, HPRD, SPIKE; PMID 22262852, 11691781, 15367667, 24289923, 9789027, 16713569, 17171639]; Hsp90aa1 [BioGRID, Wang; PMID 10225950]; Krt18 [HPRD, MPPI; PMID 10444072]; Krt19 [HPRD, MPPI; PMID 10444072]; Mzt1 [HINT, IntAct; PMID 20360068, 26496610, 33961781, 35078983]; Nde1 [HPRD, Wang; PMID 11163258]; Nedd1 [HINT, Wang; PMID 26496610, 33961781, 35271311]; Pcnt [HPRD, Wang; PMID 12221128]; Pik3r1 [HPRD, SPIKE; PMID 7592789, 16713569]; Racgap1 [HPRD, SPIKE; PMID 11942621, 16713569]; Tuba1a [HINT, HPRD; PMID 38609661, 11082048]; Tuba1b [HINT, HPRD; PMID 38609661, 11082048]; Tuba3a; Tuba3b [HPRD, SPIKE; PMID 11082048, 16189514]; Tubb4b [HPRD, Wang; PMID 14594945]; Tubg1 [DIP, HINT, IntAct, Lit-BM-17; PMID 18388201, 29568061, 31862189, 33355144, 35078983, 35271311, 38305685, 38609661]; Tubgcp3 [HINT, HPRD, SPIKE; PMID 26496610, 27015882, 29568061, 31862189, 33355144, 35078983, 35271311, 38305685, 38609661, 9566969, 16189514]; Tubgcp4 [HINT, HPRD; PMID 21725292, 26496610, 27015882, 29568061, 31862189, 33355144, 35078983, 35271311, 38305685, 38609661, 10562286]